Organism: Lonicera japonica
Source: MapMan bin assignment (PLAZA 5.0)

Genes assigned to this bin (4):
Lj2A205T62, Lj2A20G44, Lj7A527G67, Lj2A20G42

MapMan bin: Cytoskeleton organisation > microtubular network > Kinesin microtubule-based motor protein activities > motor protein (Kinesin-U)
Identifier: 20.1.3.13
Parent bin: Cytoskeleton organisation > microtubular network > Kinesin microtubule-based motor protein activities
